Protein modification > phosphorylation > TKL protein kinase superfamily > LRR-VI protein kinase families > protein kinase (LRR-VI-2)
Carica papaya, MapMan bin assignment (PLAZA 5.0)

Identifier: 18.4.1.6.2
Parent bin: Protein modification > phosphorylation > TKL protein kinase superfamily > LRR-VI protein kinase families

Genes assigned to this bin (4):
- Cpa.g.sc19.143
- Cpa.g.sc2.392
- Cpa.g.sc202.8
- Cpa.g.sc7.79
